A KEGG organism pathway
Organism: Pandoraea pnomenusa RB38 (Prokaryotes > Bacteria > Betaproteobacteria > Pandoraea)
Projected from a reference pathway through KEGG orthologs, so not all of it need apply to this organism.

## Reaction sequence 1
(1) L-Glutamate => N-Acetyl-L-glutamate. Acetyl-CoA + L-Glutamate <=> CoA + N-Acetyl-L-glutamate (R00259, EC 2.3.1.1). Catalysed by glutamate N-acetyltransferase / amino-acid N-acetyltransferase: argJ (DA70_19040); amino-acid N-acetyltransferase: DA70_05800.
(2) N-Acetyl-L-glutamate => N-Acetyl-L-glutamate 5-phosphate. ATP + N-Acetyl-L-glutamate <=> ADP + N-Acetyl-L-glutamate 5-phosphate (R02649, EC 2.7.2.8). Catalysed by acetylglutamate kinase: DA70_15185.
(3) N-Acetyl-L-glutamate 5-phosphate => N-Acetyl-L-glutamate 5-semialdehyde. N-Acetyl-L-glutamate 5-semialdehyde + Orthophosphate + NADP+ <=> N-Acetyl-L-glutamate 5-phosphate + NADPH + H+ (R03443, EC 1.2.1.38). Catalysed by N-acetyl-gamma-glutamyl-phosphate reductase: DA70_12265, DA70_12585.
(4) N-Acetyl-L-glutamate 5-semialdehyde => N-Acetylornithine. N-Acetylornithine + 2-Oxoglutarate <=> N-Acetyl-L-glutamate 5-semialdehyde + L-Glutamate (R02283, EC 2.6.1.11). Catalysed by acetylornithine/N-succinyldiaminopimelate aminotransferase: argD (DA70_21530).
(5) N-Acetylornithine => L-Ornithine. N-Acetylornithine + H2O <=> Acetate + L-Ornithine (R00669, EC 3.5.1.16). Catalysed by acetylornithine deacetylase: DA70_01415, DA70_02535. Alternatively: N-Acetylornithine + L-Glutamate <=> L-Ornithine + N-Acetyl-L-glutamate (R02282, EC 2.3.1.35). Catalysed by glutamate N-acetyltransferase / amino-acid N-acetyltransferase: argJ.

## Reaction sequence 2
(1) Carbamoyl phosphate + L-Ornithine => L-Citrulline. Carbamoyl phosphate + L-Ornithine <=> Orthophosphate + L-Citrulline (R01398, EC 2.1.3.3). Catalysed by ornithine carbamoyltransferase: DA70_21240.
(2) L-Citrulline + L-Aspartate => N-(L-Arginino)succinate. ATP + L-Citrulline + L-Aspartate <=> AMP + Diphosphate + N-(L-Arginino)succinate (R01954, EC 6.3.4.5). Catalysed by argininosuccinate synthase: DA70_14635.
(3) N-(L-Arginino)succinate => L-Arginine + Fumarate. N-(L-Arginino)succinate <=> Fumarate + L-Arginine (R01086, EC 4.3.2.1). Catalysed by argininosuccinate lyase: DA70_09955, DA70_12625.

## Reaction sequence 3 (genes listed for only part of it)
(1) Ammonia => L-Glutamine. ATP + L-Glutamate + Ammonia <=> ADP + Orthophosphate + L-Glutamine (R00253, EC 6.3.1.2). Catalysed by glutamine synthetase: glnA (DA70_05980).
(2) L-Glutamine => Carbamoyl phosphate. 2 ATP + L-Glutamine + HCO3- + H2O <=> 2 ADP + Orthophosphate + L-Glutamate + Carbamoyl phosphate (R00575, EC 6.3.5.5). Catalysed by carbamoyl-phosphate synthase large subunit: carB (DA70_00115); carbamoyl-phosphate synthase small subunit: DA70_00105.
(3) Carbamoyl phosphate => L-Citrulline. Reaction R01398 (DA70_21240), as in step 1 of reaction sequence 2.
(4) L-Citrulline => N-(L-Arginino)succinate. Reaction R01954 (DA70_14635), as in step 2 of reaction sequence 2.
(5) N-(L-Arginino)succinate => L-Arginine. Reaction R01086 (DA70_09955, DA70_12625), as in step 3 of reaction sequence 2.
(6) L-Arginine => CO2 + Ammonia. Reaction R13308. No gene is listed for this step.

## Further reactions
- N-Acetyl-L-citrulline => L-Citrulline. N-Acetyl-L-citrulline + H2O <=> Acetate + L-Citrulline (R09107, EC 3.5.1.16). Catalysed by acetylornithine deacetylase: DA70_01415, DA70_02535.
- L-Glutamate <=> Ammonia. L-Glutamate + NAD+ + H2O <=> 2-Oxoglutarate + Ammonia + NADH + H+ (R00243, EC 1.4.1.2, 1.4.1.3). Catalysed by glutamate dehydrogenase (NAD(P)+): DA70_12320; glutamate dehydrogenase: DA70_24315.
- L-Glutamate <=> Ammonia. L-Glutamate + NADP+ + H2O <=> 2-Oxoglutarate + Ammonia + NADPH + H+ (R00248, EC 1.4.1.3). Catalysed by glutamate dehydrogenase (NAD(P)+): DA70_12320.
- L-Glutamine => Ammonia. L-Glutamine + H2O <=> L-Glutamate + Ammonia (R00256, EC 6.3.5.5). Catalysed by carbamoyl-phosphate synthase large subunit: carB; carbamoyl-phosphate synthase small subunit: DA70_00105.
- Urea => Ammonia + HCO3-. Urea + 2 H2O <=> HCO3- + 2 Ammonia (R13420, EC 3.5.1.5). Catalysed by urease subunit alpha: ureC (DA70_14945); urease subunit beta: ureB (DA70_14940); urease subunit gamma: ureA (DA70_14930).
- 2-Oxoglutarate => L-Glutamate. L-Alanine + 2-Oxoglutarate <=> Pyruvate + L-Glutamate (R00258, EC 2.6.1.2). Catalysed by alanine-synthesizing transaminase: DA70_05520.

## Compounds on the reference map, across all species
CO2; Ammonia; L-Glutamate; 2-Oxoglutarate; L-Aspartate; L-Arginine; L-Glutamine; L-Ornithine; Urea; Fumarate; Carbamoyl phosphate; L-Citrulline; N-Acetylornithine; N-Acetyl-L-glutamate; Urea-1-carboxylate; N-Acetyl-L-glutamate 5-semialdehyde; N-(L-Arginino)succinate; N-Acetyl-L-glutamate 5-phosphate; N-Acetyl-L-citrulline; LysW-L-glutamate; LysW-L-glutamyl 5-phosphate; LysW-L-glutamate 5-semialdehyde; LysW-L-ornithine

This pathway is Arginine biosynthesis - Pandoraea pnomenusa RB38.
KEGG pathway ppno00220
Class: Metabolism > Amino acid metabolism

## Modules complete in this genome
- Ornithine biosynthesis, glutamate => ornithine (M00028)
- Arginine biosynthesis, ornithine => arginine (M00844)

## Related pathways
- Citrate cycle (TCA cycle); Pyrimidine metabolism; Alanine, aspartate and glutamate metabolism; Arginine and proline metabolism; D-Amino acid metabolism; Nitrogen metabolism
